RNA processing > RNA 3'-end processing > mRNA polyadenylation > Cleavage and Polyadenylation Specificity Factor (CPSF) complex > ubiquitin ligase component PQT3/MPE1
Brassica oleracea, MapMan bin assignment (PLAZA 5.0)

Identifier: 16.3.1.2.8
Parent bin: RNA processing > RNA 3'-end processing > mRNA polyadenylation > Cleavage and Polyadenylation Specificity Factor (CPSF) complex

Genes assigned to this bin (2):
- BolC1t02460H
- BolC9t55837H
